L-kynurenine degradation in Bombyx mandarina

Class: Amino-acid degradation. Proteins placed by automatic annotation (unreviewed entries).

Sub-pathway: L-alanine and anthranilate from L-kynurenine
Step 1 of 1: kynureninase (EC 3.7.1.3). Genes: LOC114250522 (A0A6J2KE05)
  L-kynurenine + H2O = anthranilate + L-alanine + H(+) [RHEA:16813]
  3-hydroxy-L-kynurenine + H2O = 3-hydroxyanthranilate + L-alanine + H(+) [RHEA:25143]

Sub-pathway: kynurenate from L-kynurenine
Step 1 of 2: cysteine-S-conjugate beta-lyase (EC 4.4.1.13). Genes: LOC114242634 (A0A6J2JMX3)
  an S-substituted L-cysteine + H2O = a thiol + pyruvate + NH4(+) [RHEA:18121]
